GDP-alpha-D-mannose biosynthesis in Octodon degus

Class: Nucleotide-sugar biosynthesis. Proteins placed by automatic annotation (unreviewed entries).

Sub-pathway: alpha-D-mannose 1-phosphate from D-fructose 6-phosphate
Step 1 of 2: mannose-6-phosphate isomerase (EC 5.3.1.8). Genes: Mpi (A0A6P3EZJ0)
  D-mannose 6-phosphate = D-fructose 6-phosphate [RHEA:12356]
Step 2 of 2: phosphomannomutase (EC 5.4.2.8). Genes: Pmm2 (A0A6P3EMC0), Pmm1 (A0A6P3FQT5)
  alpha-D-mannose 1-phosphate = D-mannose 6-phosphate [RHEA:11140]

Sub-pathway: GDP-alpha-D-mannose from alpha-D-mannose 1-phosphate (GTP route)
Step 1 of 1: mannose-1-phosphate guanylyltransferase (EC 2.7.7.13). Genes: Gmppb (A0A6P3VDZ6)
  alpha-D-mannose 1-phosphate + GTP + H(+) = GDP-alpha-D-mannose + diphosphate [RHEA:15229]
